Vesicle trafficking > post-Golgi trafficking > vesicle tethering > TRAPP-II complex-specific components > component TRAPPC2L
Calamus simplicifolius, MapMan bin assignment (PLAZA 5.0)

Identifier: 22.3.4.6.3
Parent bin: Vesicle trafficking > post-Golgi trafficking > vesicle tethering > TRAPP-II complex-specific components

Genes assigned to this bin (4):
CALSI_Maker00015903, CALSI_Maker00005332, CALSI_Maker00005319, CALSI_Maker00036417
